L-threonine degradation via propanoate pathway in Waltera intestinalis

Class: Amino-acid degradation. Proteins placed by automatic annotation (unreviewed entries).

Sub-pathway: propanoate from L-threonine
Step 1 of 4: threonine ammonia-lyase (EC 4.3.1.19). Genes: FYJ59_12805 (A0A6L5YMC4)
  L-threonine = 2-oxobutanoate + NH4(+) [RHEA:22108]
